One subsystem of Gut microbiome atlas model msp_0638, a genome-scale metabolic model of Enteroscipio rubneri (metagenomic species pangenome msp_0638): 3 reactions.
The model file names no subsystems; reactions are grouped by the subsystem or pathway that their identifiers have in BiGG, VMH, KEGG or MetaCyc, so a group may be only a fragment of its pathway.

1. ATP:acetate phosphotransferase, EC 2.7.2.1, 2.7.2.15
   ADP + Acetylphosphate -> ATP + Acetate + H+  (cytosol)

2. 3-Sulfoalanine carboxy-lyase, EC 4.1.1.15, 4.1.1.29
   H+ + L-Cysteate -> CO2 + Taurine  (cytosol)

3. 3-Sulfino-L-alanine carboxy-lyase, EC 4.1.1.15, 4.1.1.29
   H+ + 3-Sulfinoalanine -> CO2 + Hypotaurine  (cytosol)

Subsystem: Taurine and hypotaurine metabolism